Organism: Mimulus guttatus
Source: MguttatusCyc enzyme list, placed on PMN pathways by enzyme name (computationally predicted pathway/genome database)

Reactions in order:
1. β-carotene + dioxygen + 2 reduced ferredoxin [iron-sulfur] cluster + 2 H+ => β-cryptoxanthin + H2O + 2 oxidized ferredoxin [iron-sulfur] cluster (EC 1.14.99.-)
   enzyme: Beta-carotene 3-hydroxylase, encoded by Migut.F01086, Migut.F00293
2. β-cryptoxanthin + dioxygen + 2 reduced ferredoxin [iron-sulfur] cluster + 2 H+ => zeaxanthin + H2O + 2 oxidized ferredoxin [iron-sulfur] cluster (EC 1.14.99.-)
   no enzyme is linked to this step in the database

Genes (2): Migut.F01086, Migut.F00293

Pathway name: zeaxanthin biosynthesis

Identifier: PWY-5944
Pathway class: C40 Carotenoid Biosynthesis
Part of: superpathway of carotenoid biosynthesis in plants
Linked pathways: β-carotene -> β-carotene biosynthesis
Evidence in the reference record: computational

Summary (from the reference record of this pathway):
General information: Carotenoids with cyclic ends are integral constituents of plants, algae and cyanobacteria photosynthetic reaction centers. Animals, including humans, cannot synthesize carotenoids, although they are an essential source of retinoids and vitamin A. These isoprenoids pigments are lipid-soluble and are involved in a variety of functions including: protection against photooxidative stress through energy-dissipation of excess light absorbed by the antenna pigments; light-harvest for photosynthesis; the prominent lutein, as well as zeaxanthin, are involved in the reduction of cataract and macular degeneration; others are exploited as coloring agents in flowers and fruits to attract pollinators (and in industry as food colorant) and agents of seed dispersal; finally they are precursors for the plant growth hormone abscisic acid and vitamin A (for a succinct review of the applications of carotenoids, see [PMID 15012246]). Carotenoids are C40 isoprenoids which consist of eight isoprene units and can be divided in two major groups: carotene and xanthophylls. Carotenes are linear or cyclized hydrocarbons such as lycopene, α-carotene and β-carotene. Xanthophylls are oxygenated derivatives (epoxy, keto or hydroxyl groups) of carotenes; for example: lutein, zeaxanthin. The carotenoid composition varies from species to species; the concentration and composition of xanthophylls are affected by light intensity and the accumulation of specific carotenoids in fruit and flower chromoplasts is a highly, developmentally regulated process [PMID 12232210, 8485401]. Important carotenoids variations are observed during fruit ripening (for review, see [PMID 10205893]). Higher plant chloroplasts typically accumulate lutein, β-carotene, violaxanthin and neoxanthin in the thylakoid membrane-bound photosystems [PMID 1885603]. β-Carotene is generally found in the reaction center where it plays a critical photoprotective role by quenching triplet chlorophyll and singlet oxygen, and can undergo rapid degradation during photooxidation. Adjacent to the reaction centers, in the core complex proteins, β-carotene and lutein can be found [PMID 1885603, 8444169]. Finally, the surrounding antenna complexes contain xanthophylls (lutein, violaxanthin and neoxanthin) [PMID 1885603, 8444169]. In the chromoplasts of ripening fruits and flower petals, and in the chloroplasts of senescing leaves, the carotenoids are found in membranes or in oil bodies or other structures within the stroma. This pathway: Carotenes are oxygenated in various ways (hydroxylation, epoxydation, de-epoxidation) to form xanthophylls which comprise most of the carotenoid pigments in the thylakoid membranes. Hydroxylations play an important role in the oxygenation of carotenes and are catalyzed by hydroxylases acting specifically onto β or ε rings. It has been postulated that the regulation of ε-cyclase, possibly through control of gene expression, determines xanthophylls composition in leaves and other plant tissues, since its products (δ-carotene) is destined to the α-carotene branch [PMID 10205893]. Zeaxanthin is one of the most common carotenoid alcohols found in nature. It is the pigment that gives corn, saffron, and many other plants their characteristic color. Zeaxanthin breaks down to form picrocrocin and safranal, which are responsible for the taste and aroma of saffron.
